Glycogen biosynthesis in Gordonia sputi NBRC 100414

Class: Glycan biosynthesis. Proteins placed by automatic annotation (unreviewed entries).

Member: glucose-1-phosphate adenylyltransferase (EC 2.7.7.27). Genes: glgC (GOSPT_063_00030, H5U0T1)
  alpha-D-glucose 1-phosphate + ATP + H(+) = ADP-alpha-D-glucose + diphosphate [RHEA:12120]
Other members. Genes: glgB (GOSPT_003_00030, H5TUK7)
